A KEGG organism pathway
Organism: Microbacterium phosphatis (Prokaryotes > Bacteria > Actinomycetota > Microbacterium)
Projected from a reference pathway through KEGG orthologs, so not all of it need apply to this organism.
Only part of this genome's gene assignments is listed here.

[Reactions]
- NADP+ => NADPH. 6-Phospho-D-gluconate + NADP+ <=> D-Ribulose 5-phosphate + CO2 + NADPH + H+ (R01528, EC 1.1.1.44). Catalysed by 6-phosphogluconate dehydrogenase: gndA (ACOKGD_10120).

This pathway is Glutathione metabolism - Microbacterium phosphatis.
KEGG pathway mphs00480
Class: Metabolism > Metabolism of other amino acids
